N(7)-methylguanine-tRNA biosynthesis in Achromobacter aloeverae

Class: tRNA modification. Proteins placed by automatic annotation (unreviewed entries).

Member: tRNA (guanine(46)-N(7))-methyltransferase (EC 2.1.1.33). Genes: trmB (C7R54_13225, A0A4Q1HLE2)
  guanosine(46) in tRNA + S-adenosyl-L-methionine = N(7)-methylguanosine(46) in tRNA + S-adenosyl-L-homocysteine [RHEA:42708]
